Pathway: DNA replication - Yimella sp. cx-51
KEGG pathway yim03030
Organism: Yimella sp. cx-51 (Prokaryotes > Bacteria > Actinomycetota > Yimella)
Derived from the reference map by orthology, which does not show that the pathway is active here.
Class: Genetic Information Processing > Replication and repair

[Genes]
- J5M86_14355: hypothetical protein [K02342; EC 2.7.7.7]
- J5M86_08900: DEDD exonuclease domain-containing protein [K02342; EC 2.7.7.7]
- dnaE (J5M86_09135): DNA polymerase III subunit alpha [K02337; EC 2.7.7.7]
- J5M86_01555: DNA polymerase III subunit gamma and tau [K02343; EC 2.7.7.7]
- J5M86_01995: DNA polymerase III subunit delta' [K02341; EC 2.7.7.7]
- holA (J5M86_09420): DNA polymerase III subunit delta [K02340; EC 2.7.7.7]
- dnaN (J5M86_00010): DNA polymerase III subunit beta [K02338; EC 2.7.7.7]
- J5M86_14245: replicative DNA helicase [K02314; EC 5.6.2.3]
- J5M86_05900: DNA primase [K02316; EC 2.7.7.101]
- J5M86_14280: single-stranded DNA-binding protein [K03111]
- ssb (J5M86_15330): single-stranded DNA-binding protein [K03111]
- J5M86_06340: single-stranded DNA-binding protein [K03111]
- ssb (J5M86_10015): single-stranded DNA-binding protein [K03111]
- J5M86_06060: bifunctional RNase H/acid phosphatase [K22316; EC 3.1.26.4, 3.1.3.73]
- J5M86_05115: ribonuclease HII [K03470; EC 3.1.26.4]
- polA (J5M86_06835): DNA polymerase I [K02335; EC 2.7.7.7]
- ligA (J5M86_10235): NAD-dependent DNA ligase LigA [K01972; EC 6.5.1.2]
